Triacylglycerol biosynthesis in Saccharopolyspora rectivirgula

Class: Glycerolipid metabolism. Proteins placed by automatic annotation (unreviewed entries).

Member: diacylglycerol O-acyltransferase (EC 2.3.1.20). Genes: GU90_18905 (A0A073AUX7)
  an acyl-CoA + a 1,2-diacyl-sn-glycerol = a triacyl-sn-glycerol + CoA [RHEA:10868]
